N(7)-methylguanine-tRNA biosynthesis in Photobacterium gaetbulicola Gung47

Class: tRNA modification. Proteins placed by automatic annotation (unreviewed entries).

Member: tRNA (guanine(46)-N(7))-methyltransferase (EC 2.1.1.33). Genes: trmB (H744_2c0765, A0A0C5WMC0)
  guanosine(46) in tRNA + S-adenosyl-L-methionine = N(7)-methylguanosine(46) in tRNA + S-adenosyl-L-homocysteine [RHEA:42708]
